# RNA biosynthesis > transcriptional regulation > Homeobox  transcription factor superfamily > transcription factor (HD-ZIP IV)

Organism: Saccharum spontaneum
Source: MapMan bin assignment (PLAZA 5.0)

Genes assigned to this bin (48):
Sspon.06G0011860-1A Sspon.06G0011860-2B Sspon.04G0002490-2C Sspon.05G0013280-1T Sspon.05G0030790-1C Sspon.02G0020150-2B Sspon.05G0030790-2D Sspon.01G0003330-1A Sspon.02G0040170-1B Sspon.07G0026690-1B Sspon.05G0013280-2C Sspon.02G0009710-1P Sspon.05G0023840-1B Sspon.03G0006030-4D Sspon.02G0040140-1B Sspon.03G0043250-2D Sspon.02G0009710-2B Sspon.03G0006030-2B Sspon.03G0036850-3D Sspon.02G0009710-3C Sspon.03G0043250-1P Sspon.06G0011860-3C Sspon.02G0057550-1D Sspon.04G0002490-1T Sspon.04G0002490-3D
Sspon.03G0006030-1A Sspon.03G0006030-3C Sspon.03G0040540-1C Sspon.02G0045120-1B Sspon.02G0009710-4D Sspon.02G0020150-3C Sspon.02G0020150-4D Sspon.05G0003250-1A Sspon.02G0020150-1A Sspon.02G0020150-1T Sspon.06G0009850-1A Sspon.06G0011860-4D Sspon.01G0015190-1A Sspon.05G0013280-1A Sspon.05G0023840-2D Sspon.03G0043250-1C Sspon.02G0009710-1A Sspon.06G0009850-1P Sspon.06G0009850-2P Sspon.06G0009850-2C Sspon.01G0015190-2B Sspon.01G0015190-3C Sspon.04G0002490-1A

Identifier: 15.5.3.3
Parent bin: RNA biosynthesis > transcriptional regulation > Homeobox  transcription factor superfamily
